Organism: Ananas comosus
Source: MapMan bin assignment (PLAZA 5.0)

Genes assigned to this bin (1):
- LOC109718087 (serine/threonine-protein kinase HT1)

MapMan bin: External stimuli response > carbon dioxide > sensing and signalling > signal transducer kinase (HT1)
Identifier: 26.2.1.2
Parent bin: External stimuli response > carbon dioxide > sensing and signalling
